Target: Tmem60
Organism: Mus musculus (translated from human by orthology)
Evidence: text mining, prediction, high-throughput screens or automatic expansion of pathway diagrams; not curated as such by hand
Identifier: Q8K174
Protein name: Transmembrane protein 60

Text-mined or predicted regulation:
Fos (Protein c-Fos) regulates transcription of Tmem60 [ENCODE-proximal, PAZAR, DoRothEA confidence D; PMID 20139302]
Transcription factors without a cited paper, each regulates transcription of Tmem60: Cebpz, Irf3, Rara [ReMap, DoRothEA confidence D]; Egr1, Ets1, Foxa1, Stat1, Tfap2c [PAZAR, DoRothEA confidence D]; Nfya, Nfyb, Sp1, Sp2, Tcf4 [ENCODE-proximal]